FMN biosynthesis in Salipaludibacillus neizhouensis

Class: Cofactor biosynthesis. Proteins placed by automatic annotation (unreviewed entries).

Sub-pathway: FMN from riboflavin (ATP route)
Step 1 of 1: riboflavin kinase (EC 2.7.1.26); FAD synthase (EC 2.7.7.2). Genes: CR203_03090 (A0A3A9KE87)
  riboflavin + ATP = FMN + ADP + H(+) [RHEA:14357]
  FMN + ATP + H(+) = FAD + diphosphate [RHEA:17237]
